Organism: Enterobacter genomosp. O. Proteins placed by automatic annotation (unreviewed entries).

Member: acyl phosphate:glycerol-3-phosphate acyltransferase (EC 2.3.1.275). Genes: plsY (AWI28_11645, A0A0X4EUU4)
  an acyl phosphate + sn-glycerol 3-phosphate = a 1-acyl-sn-glycero-3-phosphate + phosphate [RHEA:34075]
Member: phosphate acyltransferase (EC 2.3.1.274). Genes: plsX (AWI28_02245, A0A0X4ERF4)
  a fatty acyl-[ACP] + phosphate = an acyl phosphate + holo-[ACP] [RHEA:42292]

Pathway: phospholipid metabolism (lipid metabolism) in Enterobacter genomosp. O.
